Tetrahydrofolate interconversion in Paraliobacillus ryukyuensis

Class: One-carbon metabolism. Proteins placed by automatic annotation (unreviewed entries).

Member: glycine hydroxymethyltransferase (EC 2.1.2.1). Genes: glyA (DES48_102301, A0A366EDS3)
  (6R)-5,10-methylene-5,6,7,8-tetrahydrofolate + glycine + H2O = (6S)-5,6,7,8-tetrahydrofolate + L-serine [RHEA:15481]
Member: formate--tetrahydrofolate ligase (EC 6.3.4.3). Genes: fhs (DES48_102110, A0A366EFZ5)
  (6S)-5,6,7,8-tetrahydrofolate + formate + ATP = (6R)-10-formyltetrahydrofolate + ADP + phosphate [RHEA:20221]
Member: methylenetetrahydrofolate dehydrogenase (NADP(+)) (EC 1.5.1.5); methenyltetrahydrofolate cyclohydrolase (EC 3.5.4.9). Genes: folD (DES48_101173, A0A366EHF8)
  (6R)-5,10-methylene-5,6,7,8-tetrahydrofolate + NADP(+) = (6R)-5,10-methenyltetrahydrofolate + NADPH [RHEA:22812]
  (6R)-5,10-methenyltetrahydrofolate + H2O = (6R)-10-formyltetrahydrofolate + H(+) [RHEA:23700]
